O-Antigen repeat unit biosynthesis - Clostridium cellulovorans
KEGG pathway ccb00542
Organism: Clostridium cellulovorans (Prokaryotes > Bacteria > Clostridia > Clostridium)
Projected from a reference pathway through KEGG orthologs, so not all of it need apply to this organism.
Class: Metabolism > Glycan biosynthesis and metabolism

[Genes]
- Clocel_3060: Glycosyl transferase, family 4, conserved region [K02851; EC 2.7.8.33, 2.7.8.35]
